MapMan bin: Redox homeostasis > glutathione-based redox regulation
Species: Brassica rapa
Database: MapMan bin assignment (PLAZA 5.0)
Identifier: 10.3
Parent bin: Redox homeostasis
Child terms with annotated genes: Redox homeostasis > glutathione-based redox regulation > glutathione biosynthesis (5); Redox homeostasis > glutathione-based redox regulation > glutathione degradation (7); Redox homeostasis > glutathione-based redox regulation > glutathione S-transferase activities (64)

Redox homeostasis > glutathione-based redox regulation > glutathione biosynthesis (5):
BraA03t14471Z BraA06t26680Z BraA01t01385Z BraA03t14470Z BraA09t36163Z

Redox homeostasis > glutathione-based redox regulation > glutathione degradation (7):
- BraA06t26593Z
- BraA01t00652Z
- BraA07t29656Z
- BraA08t33835Z
- BraSC36t46080Z
- BraA09t38558Z
- BraA09t36234Z

Redox homeostasis > glutathione-based redox regulation > glutathione S-transferase activities (64):
- BraA07t31209Z
- BraA07t29108Z
- BraA02t06683Z
- BraA09t35848Z
- BraA02t06684Z
- BraA04t15774Z
- BraA03t11819Z
- BraA03t11831Z
- BraA07t29763Z
- BraA09t37429Z
- BraA07t30401Z
- BraA01t04307Z
- BraA07t30400Z
- BraA08t35035Z
- BraA07t30399Z
- BraA09t41424Z
- BraA09t41422Z
- BraA06t24469Z
- BraA07t31210Z
- BraA09t37430Z
- BraA09t40260Z
- BraA07t31208Z
- BraA05t19020Z
- BraA06t24468Z
- BraA02t05365Z
- BraA07t31577Z
- BraA03t12277Z
- BraA04t17086Z
- BraA05t20692Z
- BraA09t39548Z
- BraA06t27247Z
- BraA02t07470Z
- BraA06t23917Z
- BraA03t10995Z
- BraA07t30761Z
- BraA03t12278Z
- BraA07t31804Z
- BraA09t42189Z
- BraA04t17791Z
- BraA09t37992Z
- BraA03t10996Z
- BraA07t31875Z
- BraA02t06983Z
- BraA04t17795Z
- BraA06t25322Z
- BraA05t20505Z
- BraA02t08299Z
- BraA10t42434Z
- BraA09t41423Z
- BraA09t36679Z
- BraA08t35649Z
- BraA07t31873Z
- BraSC90t46710Z
- BraA09t41855Z
- BraA07t30398Z
- BraA04t17794Z
- BraA07t31874Z
- BraA05t20504Z
- BraA10t44276Z
- BraA02t04730Z
- BraA10t42433Z
- BraA04t17883Z
- BraA09t35847Z
- BraA06t25869Z
